Organism: Fusarium napiforme. Proteins placed by automatic annotation (unreviewed entries).

Other members. Genes: FNAPI_14115 (A0A8H5I2K4), FNAPI_12019 (A0A8H5IEZ5), FNAPI_5005 (A0A8H5JPP5), FNAPI_4358 (A0A8H5JR59), FNAPI_2651 (A0A8H5JXF7), FNAPI_1408 (A0A8H5K1G7), FNAPI_1914 (A0A8H5K4J4), FNAPI_1245 (A0A8H5K547), FNAPI_818 (A0A8H5K8X0), FNAPI_8649 (A0A8H5N043), FNAPI_7387 (A0A8H5N336), FNAPI_2775 (A0A8H5NFY0), FNAPI_498 (A0A8H5NKE1)

Pathway: cellulose degradation (glycan metabolism) in Fusarium napiforme.
